L-arginine biosynthesis in Rubricoccus marinus

Class: Amino-acid biosynthesis. Proteins placed by automatic annotation (unreviewed entries).

Sub-pathway: N(2)-acetyl-L-ornithine from L-glutamate
Step 2 of 4: acetylglutamate kinase (EC 2.7.2.8). Genes: argB (BSZ36_13910, A0A259U206)
  N-acetyl-L-glutamate + ATP = N-acetyl-L-glutamyl 5-phosphate + ADP [RHEA:14629]
Step 3 of 4: N-acetyl-gamma-glutamyl-phosphate reductase (EC 1.2.1.38). Genes: argC (BSZ36_13925, A0A259U1R0)
  N-acetyl-L-glutamate 5-semialdehyde + phosphate + NADP(+) = N-acetyl-L-glutamyl 5-phosphate + NADPH + H(+) [RHEA:21588]

Sub-pathway: carbamoyl phosphate from bicarbonate
Step 1 of 1: carbamoyl-phosphate synthase (glutamine-hydrolyzing) (EC 6.3.5.5). Genes: carA (BSZ36_02980, A0A259TWS2)
  hydrogencarbonate + L-glutamine + 2 ATP + H2O = carbamoyl phosphate + L-glutamate + 2 ADP + phosphate + 2 H(+) [RHEA:18633]
  L-glutamine + H2O = L-glutamate + NH4(+) [RHEA:15889]

Sub-pathway: L-arginine from L-ornithine and carbamoyl phosphate
Step 3 of 3: argininosuccinate lyase (EC 4.3.2.1). Genes: BSZ36_13810 (A0A259U1P1)
  2-(N(omega)-L-arginino)succinate = fumarate + L-arginine [RHEA:24020]

Not placed at a step:
Other members. Genes: BSZ36_13935 (A0A259U1S5)
